Lipid metabolism > glycerolipid biosynthesis > phosphatidate > endoplasmic reticulum phosphatidate biosynthesis > lysophosphatidate acyltransferase (LPAT)
Micromonas commoda, MapMan bin assignment (PLAZA 5.0)

Identifier: 5.2.1.2.4
Parent bin: Lipid metabolism > glycerolipid biosynthesis > phosphatidate > endoplasmic reticulum phosphatidate biosynthesis

Genes assigned to this bin (1):
- MCO05G319
